Gut microbiome atlas model msp_0643: Reactions with no subsystem (part 2 of 2)
Organism: unclassified Clostridiales 5 (metagenomic species pangenome msp_0643)
379 reactions.

190. murein crosslinking transpeptidase 1A:(A2pm->D-ala) (periplasm) (rxn08889)
   three linked disacharide pentapeptide murein units (uncrosslinked, middle of chain) <-> 2 D-Alanine + three disacharide linked murein units (pentapeptide crosslinked tetrapeptide (A2pm->D-ala) tetrapeptide corsslinked tetrapeptide (A2pm->D-ala)) (middle of chain)  (cytosol)

191. murein D,D-carboxypeptidase (murein5px4p) (periplasm) (rxn08890), EC 3.4.16.4
   H2O + two disacharide linked murein units, pentapeptide crosslinked tetrapeptide (A2pm->D-ala) (middle of chain) <-> D-Alanine + two disacharide linked murein units, tetrapeptide corsslinked tetrapeptide (A2pm->D-ala) (middle of chain)  (cytosol)

192. murein D,D-carboxypeptidase (murein5px4px4p) (periplasm) (rxn08891), EC 3.4.16.4
   H2O + three disacharide linked murein units (pentapeptide crosslinked tetrapeptide (A2pm->D-ala) tetrapeptide corsslinked tetrapeptide (A2pm->D-ala)) (middle of chain) <-> D-Alanine + three disacharide linked murein units (tetrapeptide crosslinked tetrapeptide (A2pm->D-ala) & tetrapeptide corsslinked tetrapeptide (A2pm->D-ala)) (middle of chain)  (cytosol)

193. murein D,D-carboxypeptidase (murein5p5p) (periplasm) (rxn08892), EC 3.4.16.4
   H2O + two linked disacharide pentapeptide murein units (uncrosslinked, middle of chain) <-> D-Alanine + two linked disacharide pentapeptide and tetrapeptide murein units (uncrosslinked, middle of chain)  (cytosol)

194. murein D,D-carboxypeptidase (murein5p4p) (periplasm) (rxn08893), EC 3.4.16.4
   H2O + two linked disacharide pentapeptide and tetrapeptide murein units (uncrosslinked, middle of chain) <-> D-Alanine + two linked disacharide tetrapeptide murein units (uncrosslinked, middle of chain)  (cytosol)

195. murein D,D-carboxypeptidase (murein5p3p) (periplasm) (rxn08894), EC 3.4.16.4
   H2O + two linked disacharide pentapeptide and tripeptide murein units (uncrosslinked, middle of chain) <-> D-Alanine + two linked disacharide tetrapeptide and tripeptide murein units (uncrosslinked, middle of chain)  (cytosol)

196. murein L,D-carboxypeptidase (murein4p4p) (periplasm) (rxn08927), EC 3.4.17.13
   H2O + two linked disacharide tetrapeptide murein units (uncrosslinked, middle of chain) <-> D-Alanine + two linked disacharide tetrapeptide and tripeptide murein units (uncrosslinked, middle of chain)  (cytosol)

197. murein L,D-carboxypeptidase (murein4p3p) (periplasm) (rxn08929), EC 3.4.17.13
   H2O + two linked disacharide tetrapeptide and tripeptide murein units (uncrosslinked, middle of chain) <-> D-Alanine + two linked disacharide tripeptide murein units (uncrosslinked, middle of chain)  (cytosol)

198. D-alanine-poly(phosphoribitol) ligase (rxn10191), EC 6.1.1.13
   45 ATP + 45 D-Alanine + Prenol-45n teichoic acid -> 45 PPi + 45 AMP + Prenol-45n teichoic acid-alanine substituted  (cytosol)

199. murein D,D-endopeptidase (murein5px4p) (periplasm) (rxn08897)
   H2O + two disacharide linked murein units, pentapeptide crosslinked tetrapeptide (A2pm->D-ala) (middle of chain) <-> two linked disacharide pentapeptide and tetrapeptide murein units (uncrosslinked, middle of chain)  (cytosol)

200. D-xylulose-5-phosphate:thiamin diphosphate (rxn04676), EC 2.2.1.1, 2.2.1.3
   TPP + D-Xylulose5-phosphate <-> Glyceraldehyde3-phosphate + 2-(1,2-Dihydroxyethyl)-TPP  (cytosol)

201. D-Sedoheptulose-7-phosphate:thiamin diphosphate (rxn04678), EC 2.2.1.1
   TPP + Sedoheptulose7-phosphate <-> ribose-5-phosphate + 2-(1,2-Dihydroxyethyl)-TPP  (cytosol)

202. rxn04866, EC 1.1.1.271
   NADPH + H+ + GDP-4-keto-6-L-deoxygalactose -> NADP + GDP-L-fucose  (cytosol)

203. L-iditol:NAD+ 2-oxidoreductase (rxn04943), EC 1.1.1.14
   NADH + H+ + L-Sorbose -> NAD + L-Iditol  (cytosol)

204. 5'-ribonucleotide phosphohydrolase (rxn05050), EC 3.1.3.5
   H2O + 5'-Ribonucleotide -> Phosphate + H+ + Ribonucleoside  (cytosol)

205. D-glucitol:NADP+ oxidoreductase (rxn05085), EC 1.1.1.289
   NADPH + H+ + L-Sorbose -> NADP + Sorbitol  (cytosol)

206. FACOAL140(ISO) (rxn05247), EC 6.2.1.3
   ATP + CoA + H+ + fa1 -> PPi + AMP + fa1coa  (cytosol)

207. FACOAL150(anteiso) (rxn05248), EC 6.2.1.3
   ATP + CoA + H+ + fa4 -> PPi + AMP + fa4coa  (cytosol)

208. FACOAL150(ISO) (rxn05249), EC 6.2.1.3
   ATP + CoA + H+ + fa3 -> PPi + AMP + fa3coa  (cytosol)

209. FACOAL160(ISO) (rxn05250), EC 6.2.1.3
   ATP + CoA + H+ + fa6 -> PPi + AMP + fa6coa  (cytosol)

210. FACOAL170(anteiso) (rxn05251), EC 6.2.1.3
   ATP + CoA + H+ + fa12 -> PPi + AMP + fa12coa  (cytosol)

211. FACOAL170(ISO) (rxn05252), EC 6.2.1.3
   ATP + CoA + H+ + fa11 -> PPi + AMP + fa11coa  (cytosol)

212. cysteine synthase (Thiosulfate) (rxn05733), EC 4.2.99.8, 2.5.1.47, 2.5.1.49
   H2S2O3 + O-Acetyl-L-serine + trdrd -> Acetate + Sulfite + L-Cysteine + trdox  (cytosol)

213. rxn05778, EC 1.4.1.1, 1.4.1.2, 1.4.1.3, 1.4.1.4, 1.4.1.5, 1.4.1.7, 1.4.1.8, 1.4.1.9, 1.4.1.10, 1.4.1.12, 1.4.1.15, 1.4.1.19, 1.4.1.20
   NADH + NH3 + 2-Oxo acid -> H2O + NAD + alpha-Amino acid  (cytosol)

214. rxn05779, EC 1.4.1.1, 1.4.1.2, 1.4.1.3, 1.4.1.4, 1.4.1.5, 1.4.1.7, 1.4.1.8, 1.4.1.9, 1.4.1.10, 1.4.1.12, 1.4.1.15, 1.4.1.19, 1.4.1.20
   NADPH + NH3 + 2-Oxo acid -> H2O + NADP + alpha-Amino acid  (cytosol)

215. Aldehyde:NAD+ oxidoreductase (rxn05853), EC 1.2.1.3
   H2O + NAD + RCHO -> NADH + Carboxylic acid + 2 H+  (cytosol)

216. Secondary_alcohol:NAD+ oxidoreductase (rxn05872), EC 1.1.1.1
   NADH + H+ + Ketone -> NAD + Secondary alcohol  (cytosol)

217. Orthophosphoric-monoester phosphohydrolase (alkaline optimum) (rxn05874), EC 3.1.3.1, 3.1.3.2
   H2O + Phosphate monoester -> Phosphate + Alcohol + H+  (cytosol)

218. L-Histidinal:NAD+ oxidoreductase (rxn05934), EC 1.1.1.23
   2 NADH + H+ + L-Histidine -> H2O + 2 NAD + L-Histidinal  (cytosol)

219. N-Acyl-L-amino-acid amidohydrolase (rxn05953), EC 3.5.1.14
   H2O + N-Acyl-L-amino acid -> Carboxylic acid + H+ + L-Amino acid  (cytosol)

220. N-carbamoyl-L-amino acid amidohydrolase (rxn06968), EC 3.5.1.87
   H2O + H+ + N-Carbamoyl-L-amino acid <-> CO2 + NH3 + L-Amino acid  (cytosol)

221. 2-Lysophosphatidylcholine acylhydrolase (rxn05962), EC 3.1.1.5
   2 H2O + Lecithin -> 2 Carboxylic acid + 2 H+ + Glycerophosphocholine  (cytosol)

222. NADH:ubiquinone oxidoreductase (rxn06108), EC 1.6.5.3
   NADH + H+ + Q -> NAD + QH2  (cytosol)

223. rxn06285, EC 2.1.1.72
   S-Adenosyl-L-methionine + DNA adenine -> S-Adenosyl-homocysteine + H+ + DNA 6-methylaminopurine  (cytosol)

224. tRNA-uridine uracilmutase (rxn06298), EC 5.4.99.12
   tRNA uridine -> tRNA pseudouridine  (cytosol)

225. alpha-L-fucoside fucohydrolase (rxn06328), EC 3.2.1.51
   H2O + alpha-L-Fucoside -> Alcohol + L-Fucose  (cytosol)

226. (3R)-3-Hydroxyacyl-CoA hydro-lyase (rxn06347), EC 4.2.1.17
   (R)-3-Hydroxyacyl-CoA <-> H2O + cis-2,3-Dehydroacyl-CoA  (cytosol)

227. ADP-D-ribosyl-[dinitrogen reductase] ADPribosylhydrolase (rxn06381), EC 3.2.2.24
   H2O + ADP-D-ribosyl-[dinitrogen reductase] <-> ADP-D-ribose + [Dinitrogen reductase]  (cytosol)

228. 5,10-Methylenetetrahydrofolate:tRNA-UpsiC (rxn06459), EC 2.1.1.74
   5-10-Methylenetetrahydrofolate + FADH2 + tRNA UpsiC -> FAD + Tetrahydrofolate + tRNA TpsiC  (cytosol)

229. tRNA-guanine:queuine tRNA-ribosyltransferase (rxn06485), EC 2.4.2.29
   Base Q + tRNA guanine -> H+ + Guanine + tRNA queuine  (cytosol)

230. (S)-2-haloacid halidohydrolase (rxn06500), EC 3.8.1.2, 3.8.1.10
   H2O + (S)-2-Haloacid <-> 2 H+ + Halide + (R)-2-Hydroxyacid  (cytosol)

231. S-(2-Hydroxyacyl)glutathione hydrolase (rxn06584), EC 3.1.2.6
   H2O + S-(2-Hydroxyacyl)glutathione -> GSH + 2-Hydroxy carboxylate  (cytosol)

232. arsenate reductase (rxn08171), EC 1.20.4.1
   2 GSH + 2 H+ + Arsenate <-> H2O + Oxidized glutathione + Arsenite  (cytosol)

233. Aminoacyl-tRNA aminoacylhydrolase (rxn06624), EC 3.1.1.29
   H2O + N-Substituted aminoacyl-tRNA -> H+ + tRNA + N-Substituted amino acid  (cytosol)

234. 2'-Deoxyribonucleoside triphosphate:oxydized-thioredoxin (rxn06648), EC 1.17.4.2
   Ribonucleoside triphosphate + trdrd -> H2O + 2'-Deoxyribonucleoside triphosphate + trdox  (cytosol)

235. Biotin:apo-[acetyl-CoA:carbondioxide ligase (ADP-forming)] ligase (rxn06726), EC 6.3.4.15
   ATP + H+ + BIOT + Apo-[acetyl-CoA carboxylase] -> PPi + AMP + Holo-[acetyl-CoA carboxylase]  (cytosol)

236. D-Galactosyl-N-acetyl-D-galactosaminyl-(N-acetylneuraminyl)-D- (rxn06751), EC 3.2.1.23
   H2O + GM1 -> Galactose + GM2  (cytosol)

237. Formate acetyltransferase-glycine (rxn06768), EC 1.97.1.4
   S-Adenosyl-L-methionine + Dihydroflavodoxin + [Formate C-acetyltransferase]-glycine <-> L-Methionine + 5'-Deoxyadenosine + Flavodoxin semiquinone + [Formate C-acetyltransferase]-glycin-2-yl radical  (cytosol)

238. Cyanoglycoside glucohydrolase (rxn06823), EC 3.2.1.21
   H2O + Cyanoglycoside -> D-Glucose + Cyanohydrin  (cytosol)

239. rxn06889, EC 1.1.1.1
   cis-3-Chloro-2-propene-1-ol -> 2 H+ + cis-3-Chloroallyl aldehyde  (cytosol)

240. Formyl-L-methionyl peptide amidohydrolase (rxn06947), EC 3.5.1.88
   H2O + Formyl-L-methionyl peptide <-> Formate + H+ + Methionyl peptide  (cytosol)

241. rubredoxin:superoxide oxidoreductase (rxn06958), EC 1.15.1.2
   2 H+ + O2- + Reduced rubredoxin <-> H2O2 + Oxidized rubredoxin  (cytosol)

242. rxn07056, EC 3.5.1.1, 3.5.1.2, 3.5.1.3, 3.5.1.4, 3.5.1.5, 3.5.1.6, 3.5.1.12, 3.5.1.19, 3.5.1.20, 3.5.1.29, 3.5.1.30, 3.5.1.35, 3.5.1.38, 3.5.1.42, 3.5.1.43, 3.5.1.44
   H2O + Amide -> NH3 + Carboxylic acid  (cytosol)

243. rxn07059, EC 3.5.3.5, 3.5.3.6, 3.5.3.9, 3.5.3.12, 3.5.3.13
   NH3 + Amide -> H2O + H+ + Amidines  (cytosol)

244. alpha-D-glucuronate:N-acetyl-beta-D-galactosaminyl-(1->4)-beta-D- (rxn07241), EC 2.4.1.226
   UDPglucuronate + N-Acetyl-beta-D-galactosaminyl-(1->4)-beta-D- glucuronosylproteoglycan <-> UDP + beta-D-Glucuronosyl-(1->3)-N-acetyl-beta-D-galactosaminyl-(1->4)- beta-D-glucuronosylproteoglycan  (cytosol)

245. rxn07846, EC 4.6.1.-
   2 GTP <-> 2 PPi + cdiGMP  (cytosol)

246. 3-oxoacyl-[acyl-carrier-protein] reductase (n-C12:1) (rxn07987), EC 1.1.1.100
   NADPH + H+ + 3-oxo-cis-dodec-5-enoyl-[acyl-carrier protein] -> NADP + (R)-3-hydroxy-cis-dodec-5-enoyl-[acyl-carrier protein]  (cytosol)

247. 3-oxoacyl-[acyl-carrier-protein] reductase (n-C14:1) (rxn07989), EC 1.1.1.100
   NADPH + H+ + 3-oxo-cis-myristol-7-eoyl-[acyl-carrier protein] -> NADP + (R)-3-hydroxy-cis-myristol-7-eoyl-[acyl-carrier protein]  (cytosol)

248. 3-oxoacyl-[acyl-carrier-protein] reductase (n-C16:1) (rxn07991), EC 1.1.1.100
   NADPH + H+ + 3-oxo-cis-palm-9-eoyl-[acyl-carrier protein] -> NADP + (R)-3-hydroxy-cis-palm-9-eoyl-[acyl-carrier protein]  (cytosol)

249. 3-oxoacyl-[acyl-carrier-protein] reductase (n-C18:0) (rxn07992), EC 1.1.1.100
   NADPH + H+ + 3-Oxooctadecanoyl-[acyl-carrier protein] -> NADP + R-3-Hydroxyoctadecanoyl-acyl-carrierprotein-  (cytosol)

250. 3-oxoacyl-[acyl-carrier-protein] reductase (n-C18:1) (rxn07993), EC 1.1.1.100
   NADPH + H+ + 3-oxo-cis-vacc-11-enoyl-[acyl-carrier protein] -> NADP + (R)-3-hydroxy-cis-vacc-11-enoyl-[acyl-carrier protein]  (cytosol)

251. 3-oxoacyl-[acyl-carrier-protein] reductase (n-C4:0) (rxn07994), EC 1.1.1.100
   NADPH + H+ + Acetoacetyl-ACP -> NADP + (R)-3-Hydroxyacyl-[acyl-carrier protein]  (cytosol)

252. Arbutin 6-phosphate glucohydrolase (rxn08025), EC 3.2.1.86
   H2O + Arbutin-6P -> D-glucose-6-phosphate + Quinol  (cytosol)

253. diacylglycerol kinase (n-C12:0) (rxn08294), EC 2.7.1.107
   ATP + 1,2-Diacyl-sn-glycerol didodecanoyl -> ADP + 1,2-didodecanoyl-sn-glycerol 3-phosphate  (cytosol)

254. diacylglycerol kinase (n-C14:0) (rxn08295), EC 2.7.1.107
   ATP + 1,2-Diacyl-sn-glycerol ditetradecanoyl -> ADP + 1,2-ditetradecanoyl-sn-glycerol 3-phosphate  (cytosol)

255. diacylglycerol kinase (n-C14:1) (rxn08296), EC 2.7.1.107
   ATP + 1,2-Diacyl-sn-glycerol ditetradec-7-enoyl -> ADP + 1,2-ditetradec-7-enoyl-sn-glycerol 3-phosphate  (cytosol)

256. diacylglycerol kinase (n-C16:0) (rxn08297), EC 2.7.1.107
   ATP + 1,2-Diacyl-sn-glycerol dihexadecanoyl -> ADP + 1,2-dihexadecanoyl-sn-glycerol 3-phosphate  (cytosol)

257. diacylglycerol kinase (n-C16:1) (rxn08298), EC 2.7.1.107
   ATP + 1,2-Diacyl-sn-glycerol dihexadec-9-enoyl -> ADP + 1,2-dihexadec-9-enoyl-sn-glycerol 3-phosphate  (cytosol)

258. diacylglycerol kinase (n-C18:0) (rxn08299), EC 2.7.1.107
   ATP + 1,2-Diacyl-sn-glycerol dioctadecanoyl -> ADP + 1,2-dioctadecanoyl-sn-glycerol 3-phosphate  (cytosol)

259. diacylglycerol kinase (n-C18:1) (rxn08300), EC 2.7.1.107
   ATP + 1,2-Diacyl-sn-glycerol dioctadec-11-enoyl -> ADP + 1,2-dioctadec-11-enoyl-sn-glycerol 3-phosphate  (cytosol)

260. 3-hydroxyacyl-CoA dehydratase (3-hydroxyoctadecanoyl-CoA) (rxn08413), EC 4.2.1.17
   H2O + (2E)-Octadecenoyl-CoA -> (S)-3-Hydroxyoctadecanoyl-CoA  (cytosol)

261. fatty-acyl-ACP hydrolase (rxn08435), EC 3.1.2.14
   H2O + Tetradecenoyl-ACP -> H+ + ACP + tetradecenoate  (cytosol)

262. fatty-acyl-ACP hydrolase (rxn08437), EC 3.1.2.14
   H2O + Hexadecenoyl-ACP -> H+ + ACP + hexadecenoate  (cytosol)

263. fatty-acid-CoA ligase (decanoate transport via vectoral Co-A coupling) (rxn08448), EC 6.2.1.3
   ATP + CoA + H+ + Decanoate -> PPi + AMP + Decanoyl-CoA  (cytosol)

264. fatty-acid-CoA ligase (hexanoate transport via vectoral Co-A coupling) (rxn08456), EC 6.2.1.3
   ATP + CoA + H+ + Hexanoate -> PPi + AMP + Hexanoyl-CoA  (cytosol)

265. fatty-acid-CoA ligase (octanoate transport via vectoral Co-A coupling) (rxn08457), EC 6.2.1.3
   ATP + CoA + H+ + octanoate -> PPi + AMP + Octanoyl-CoA  (cytosol)

266. Glycerophosphodiester phosphodiesterase (Glycerophosphoserine) (rxn08668), EC 3.1.4.46
   H2O + Glycerophosphoserine -> L-Serine + Glycerol-3-phosphate  (cytosol)

267. Lysophospholipase L1 (2-acylglycerophosphoethanolamine, n-C12:0) (periplasm) (rxn08803), EC 3.1.1.5
   H2O + 1-Acyl-sn-glycero-3-phosphoethanolamine dodecanoyl -> H+ + Glycerophosphoethanolamine + ddca  (cytosol)

268. Lysophospholipase L1 (2-acylglycerophosphoethanolamine, n-C14:0) (periplasm) (rxn08804), EC 3.1.1.5
   H2O + 1-Acyl-sn-glycero-3-phosphoethanolamine tetradecanoyl -> H+ + Glycerophosphoethanolamine + Myristic acid  (cytosol)

269. Lysophospholipase L1 (2-acylglycerophosphoethanolamine, n-C14:1) (periplasm) (rxn08805), EC 3.1.1.5
   H2O + 1-Acyl-sn-glycero-3-phosphoethanolamine tetradec-7-enoyl -> H+ + Glycerophosphoethanolamine + tetradecenoate  (cytosol)

270. Lysophospholipase L1 (2-acylglycerophosphoethanolamine, n-C16:0) (periplasm) (rxn08806), EC 3.1.1.5
   H2O + 1-Acyl-sn-glycero-3-phosphoethanolamine hexadecanoyl -> H+ + Palmitate + Glycerophosphoethanolamine  (cytosol)

271. Lysophospholipase L1 (2-acylglycerophosphoethanolamine, n-C16:1) (periplasm) (rxn08807), EC 3.1.1.5
   H2O + 1-Acyl-sn-glycero-3-phosphoethanolamine hexadec-9-enoyl -> H+ + Glycerophosphoethanolamine + hexadecenoate  (cytosol)

272. Lysophospholipase L1 (2-acylglycerophosphoethanolamine, n-C18:0) (periplasm) (rxn08808), EC 3.1.1.5
   H2O + H+ + L-2-Lysophosphatidylethanolamine -> Glycerophosphoethanolamine + ocdca  (cytosol)

273. Lysophospholipase L1 (2-acylglycerophosphoethanolamine, n-C18:1) (periplasm) (rxn08809), EC 3.1.1.5
   H2O + L-2-Lysophosphatidylethanolamine -> H+ + Glycerophosphoethanolamine + octadecenoate  (cytosol)

274. Lysophospholipase L1 (2-acylglycerophosphoglycerol, n-C12:0) (periplasm) (rxn08810), EC 3.1.1.5
   H2O + 1-Acyl-sn-glycero-3-phosphoglycerol dodecanoyl -> H+ + ddca + Glycerophosphoglycerol  (cytosol)

275. Glycerophosphodiester phosphodiesterase (Glycerophosphoglycerol) (rxn08669), EC 3.1.4.46
   H2O + Glycerophosphoglycerol -> Glycerol-3-phosphate + Glycerol  (cytosol)

276. Lysophospholipase L1 (2-acylglycerophosphoglycerol, n-C14:0) (periplasm) (rxn08811), EC 3.1.1.5
   H2O + 1-Acyl-sn-glycero-3-phosphoglycerol tetradecanoyl -> H+ + Glycerophosphoglycerol + Myristic acid  (cytosol)

277. Lysophospholipase L1 (2-acylglycerophosphoglycerol, n-C14:1) (periplasm) (rxn08812), EC 3.1.1.5
   H2O + 1-Acyl-sn-glycero-3-phosphoglycerol tetradec-7-enoyl -> H+ + Glycerophosphoglycerol + tetradecenoate  (cytosol)

278. Lysophospholipase L1 (2-acylglycerophosphoglycerol, n-C16:0) (periplasm) (rxn08813), EC 3.1.1.5
   H2O + 1-Acyl-sn-glycero-3-phosphoglycerol hexadecanoyl -> H+ + Palmitate + Glycerophosphoglycerol  (cytosol)

279. Lysophospholipase L1 (2-acylglycerophosphoglycerol, n-C16:1) (periplasm) (rxn08814), EC 3.1.1.5
   H2O + 1-Acyl-sn-glycero-3-phosphoglycerol hexadec-9-enoyl -> H+ + Glycerophosphoglycerol + hexadecenoate  (cytosol)

280. Lysophospholipase L1 (2-acylglycerophosphoglycerol, n-C18:0) (periplasm) (rxn08815), EC 3.1.1.5
   H2O + 1-Acyl-sn-glycero-3-phosphoglycerol octadecanoyl -> H+ + ocdca + Glycerophosphoglycerol  (cytosol)

281. Lysophospholipase L1 (2-acylglycerophosphoglycerol, n-C18:1) (periplasm) (rxn08816), EC 3.1.1.5
   H2O + 1-Acyl-sn-glycero-3-phosphoglycerol octadec-11-enoyl -> H+ + Glycerophosphoglycerol + octadecenoate  (cytosol)

282. Lysophospholipase L2 (2-acylglycerophosphotidate, n-C12:0) (rxn08817), EC 3.1.1.5
   H2O + 2-dodecanoyl-sn-glycerol 3-phosphate -> H+ + Glycerol-3-phosphate + ddca  (cytosol)

283. Lysophospholipase L2 (2-acylglycerophosphotidate, n-C14:0) (rxn08818), EC 3.1.1.5
   H2O + 2-tetradecanoyl-sn-glycerol 3-phosphate -> H+ + Glycerol-3-phosphate + Myristic acid  (cytosol)

284. Lysophospholipase L2 (2-acylglycerophosphotidate, n-C14:1) (rxn08819), EC 3.1.1.5
   H2O + 2-tetradec-7-enoyl-sn-glycerol 3-phosphate -> H+ + Glycerol-3-phosphate + tetradecenoate  (cytosol)

285. Lysophospholipase L2 (2-acylglycerophosphotidate, n-C16:0) (rxn08820), EC 3.1.1.5
   H2O + 2-hexadecanoyl-sn-glycerol 3-phosphate -> H+ + Glycerol-3-phosphate + Palmitate  (cytosol)

286. Lysophospholipase L2 (2-acylglycerophosphotidate, n-C16:1) (rxn08821), EC 3.1.1.5
   H2O + 2-hexadec-9-enoyl-sn-glycerol 3-phosphate -> H+ + Glycerol-3-phosphate + hexadecenoate  (cytosol)

287. Lysophospholipase L2 (2-acylglycerophosphotidate, n-C18:0) (rxn08822), EC 3.1.1.5
   H2O + 2-octadecanoyl-sn-glycerol 3-phosphate -> H+ + Glycerol-3-phosphate + ocdca  (cytosol)

288. Lysophospholipase L2 (2-acylglycerophosphotidate, n-C18:1) (rxn08823), EC 3.1.1.5
   H2O + 2-octadec-11-enoyl-sn-glycerol 3-phosphate -> H+ + Glycerol-3-phosphate + octadecenoate  (cytosol)

289. Lysophospholipase L2 (2-acylglycerophosphoethanolamine, n-C12:0) (rxn08838), EC 3.1.1.5
   H2O + 2-Acyl-sn-glycero-3-phosphoethanolamine dodecanoyl -> H+ + Glycerophosphoethanolamine + ddca  (cytosol)

290. Lysophospholipase L2 (2-acylglycerophosphoethanolamine, n-C14:0) (rxn08839), EC 3.1.1.5
   H2O + 2-Acyl-sn-glycero-3-phosphoethanolamine tetradecanoyl -> H+ + Glycerophosphoethanolamine + Myristic acid  (cytosol)

291. Lysophospholipase L2 (2-acylglycerophosphoethanolamine, n-C14:1) (rxn08840), EC 3.1.1.5
   H2O + 2-Acyl-sn-glycero-3-phosphoethanolamine tetradec-7-enoyl -> H+ + Glycerophosphoethanolamine + tetradecenoate  (cytosol)

292. Lysophospholipase L2 (2-acylglycerophosphoethanolamine, n-C16:0) (rxn08841), EC 3.1.1.5
   H2O + 2-Acyl-sn-glycero-3-phosphoethanolamine (n-C16:0) -> H+ + Palmitate + Glycerophosphoethanolamine  (cytosol)

293. Lysophospholipase L2 (2-acylglycerophosphoethanolamine, n-C16:1) (rxn08842), EC 3.1.1.5
   H2O + 2-Acyl-sn-glycero-3-phosphoethanolamine hexadec-9-enoyl -> H+ + Glycerophosphoethanolamine + hexadecenoate  (cytosol)

294. Lysophospholipase L2 (2-acylglycerophosphoethanolamine, n-C18:0) (rxn08843), EC 3.1.1.5
   H2O + 2-Acyl-sn-glycero-3-phosphoethanolamine (n-C18:0) -> H+ + Glycerophosphoethanolamine + ocdca  (cytosol)

295. Lysophospholipase L2 (2-acylglycerophosphoethanolamine, n-C18:1) (rxn08844), EC 3.1.1.5
   H2O + 2-Acyl-sn-glycero-3-phosphoethanolamine octadec-11-enoyl -> H+ + Glycerophosphoethanolamine + octadecenoate  (cytosol)

296. Lysophospholipase L2 (2-acylglycerophosphoglycerol, n-C12:0) (rxn08845), EC 3.1.1.5
   H2O + 2-Acyl-sn-glycero-3-phosphoglycerol dodecanoyl -> H+ + ddca + Glycerophosphoglycerol  (cytosol)

297. Lysophospholipase L2 (2-acylglycerophosphoglycerol, n-C14:0) (rxn08846), EC 3.1.1.5
   H2O + 2-Acyl-sn-glycero-3-phosphoglycerol tetradecanoyl -> H+ + Glycerophosphoglycerol + Myristic acid  (cytosol)

298. Lysophospholipase L2 (2-acylglycerophosphoglycerol, n-C14:1) (rxn08847), EC 3.1.1.5
   H2O + 2-Acyl-sn-glycero-3-phosphoglycerol tetradec-7-enoyl -> H+ + Glycerophosphoglycerol + tetradecenoate  (cytosol)

299. Lysophospholipase L2 (2-acylglycerophosphoglycerol, n-C16:0) (rxn08848), EC 3.1.1.5
   H2O + 2-Acyl-sn-glycero-3-phosphoglycerol hexadecanoyl -> H+ + Palmitate + Glycerophosphoglycerol  (cytosol)

300. Lysophospholipase L2 (2-acylglycerophosphoglycerol, n-C16:1) (rxn08849), EC 3.1.1.5
   H2O + 2-Acyl-sn-glycero-3-phosphoglycerol hexadec-9-enoyl -> H+ + Glycerophosphoglycerol + hexadecenoate  (cytosol)

301. Lysophospholipase L2 (2-acylglycerophosphoglycerol, n-C18:0) (rxn08850), EC 3.1.1.5
   H2O + 2-Acyl-sn-glycero-3-phosphoglycerol octadecanoyl -> H+ + ocdca + Glycerophosphoglycerol  (cytosol)

302. Lysophospholipase L2 (2-acylglycerophosphoglycerol, n-C18:1) (rxn08851), EC 3.1.1.5
   H2O + 2-Acyl-sn-glycero-3-phosphoglycerol octadec-11-enoyl -> H+ + Glycerophosphoglycerol + octadecenoate  (cytosol)

303. murein L,D-carboxypeptidase (murein5px4p) (periplasm) (rxn08926), EC 3.4.17.13
   H2O + two disacharide linked murein units, pentapeptide crosslinked tetrapeptide (A2pm->D-ala) (middle of chain) <-> Ala-Ala + two disacharide linked murein units, tripeptide crosslinked tetrapeptide (A2pm->D-ala) (middle of chain)  (cytosol)

304. murein L,D-carboxypeptidase (murein5p5p) (periplasm) (rxn08928), EC 3.4.17.13
   H2O + two linked disacharide pentapeptide murein units (uncrosslinked, middle of chain) <-> Ala-Ala + two linked disacharide pentapeptide and tripeptide murein units (uncrosslinked, middle of chain)  (cytosol)

305. murein L,D-carboxypeptidase (murein5px3p) (periplasm) (rxn08930), EC 3.4.17.13
   H2O + two disacharide linked murein units, pentapeptide corsslinked tripeptide (A2pm->A2pm) (middle of chain) <-> Ala-Ala + two disacharide linked murein units, tripeptide crosslinked tripeptide (A2pm->A2pm) (middle of chain)  (cytosol)

306. 5'-nucleotidase (dIMP) (rxn09010), EC 3.1.3.5
   H2O + dIMP -> Phosphate + H+ + Deoxyinosine  (cytosol)

307. Nucleoside triphosphate tripolyhydrolase (rxn09016), EC 3.1.5.1
   H2O + GTP -> H+ + Guanosine + Triphosphate  (cytosol)

308. polyphosphate kinase (rxn09176), EC 2.7.4.1
   ATP + Phosphate + H+ <-> ADP + PPi  (cytosol)

309. protoporphyrinogen oxidase (aerobic) (rxn09179), EC 1.3.3.4
   1.5 O2 + ProtoporphyrinogenIX -> 3 H2O + Protoporphyrin  (cytosol)

310. ferrochelatase (rxn12218)
   Fe2+ + Protoporphyrin <-> Heme + 2 H+  (cytosol)

311. protoporphyrinogen oxidase (anaerobic) (rxn09180), EC 1.3.3.4
   3 Fumarate + ProtoporphyrinogenIX -> 3 Succinate + Protoporphyrin  (cytosol)

312. UDP-N-acetyl-D-glucosamine pyrophosphohydrolase (periplasm) (rxn09341), EC 3.6.1.45
   H2O + UDP-N-acetylglucosamine -> UMP + N-Acetyl-D-glucosamine1-phosphate  (cytosol)

313. N-acetyl-D-glucosamine 1-phosphatase (periplasm) (rxn08038), EC 3.1.3.10
   H2O + N-Acetyl-D-glucosamine1-phosphate -> Phosphate + H+ + N-Acetyl-D-glucosamine  (cytosol)

314. UDPgalactose pyrophosphohydrolase (rxn09348), EC 3.6.1.45
   H2O + UDP-galactose -> UMP + D-Galactose 1-phosphate  (cytosol)

315. D-galactose 1-phosphatase (rxn08571), EC 3.1.3.10
   H2O + D-Galactose 1-phosphate -> Phosphate + H+ + Galactose  (cytosol)

316. UDP-D-glucuronate pyrophosphohydrolase (periplasm) (rxn09355), EC 3.6.1.45
   H2O + UDPglucuronate -> UMP + D-Glucuronate 1-phosphate  (cytosol)

317. L-sorbitol dehydrogenase (L-sorbose-producing) (rxn09395), EC 1.1.1.14
   NADH + H+ + L-Sorbose -> NAD + D-Gulitol  (cytosol)

318. 1,4-alpha-glucan branching enzyme (rxn09399), EC 2.4.1.18
   Amylose <-> Glycogen  (cytosol)

319. cpd00155 phosphorylase (rxn05740), EC 2.4.1.1
   Phosphate + H+ + Glycogen <-> Glucose-1-phosphate + glycogen(n-1)  (cytosol)

320. glycogen phosphorylase (rxn10363), EC 2.4.1.1
   Phosphate + H+ + branching glycogen <-> Glucose-1-phosphate + glycogen(n-1)branch  (cytosol)

321. glycogen synthase (ADPGlc) (rxn08615), EC 2.4.1.21
   ADPglucose + glycogen(n-1) <-> ADP + Glycogen  (cytosol)

322. 1,4-alpha-glucan branching enzyme (glycogen -> bglycogen) (rxn08605), EC 2.4.1.18
   Glycogen <-> branching glycogen  (cytosol)

323. glycogen synthase (UDPGlc) (rxn09398), EC 2.4.1.11
   UDP-glucose + glycogen(n-1) <-> UDP + Glycogen  (cytosol)

324. glutamate-5-semialdehyde dehydrogenase (rxn09412), EC 1.2.1.41
   NADH + L-Glutamyl 5-phosphate <-> NAD + Phosphate + L-Glutamate5-semialdehyde  (cytosol)

325. fatty-acid--CoA ligase (n-C26:0), peroxisomal (rxn09445), EC 6.2.1.3
   ATP + CoA + H+ + hexacosanoate -> PPi + AMP + Hexacosanoyl-CoA  (cytosol)

326. fatty-acid--CoA ligase (n-C24:0), peroxisomal (rxn09446), EC 6.2.1.3
   ATP + CoA + H+ + tetracosanoate -> PPi + AMP + Lignoceroyl-CoA  (cytosol)

327. fatty-acyl-ACP hydrolase (rxn09454), EC 3.1.2.14
   H2O + Octadecynoyl-ACP -> H+ + ACP + octadecynoate  (cytosol)

328. fatty-acid--CoA ligase (octadecynoate) (rxn09447), EC 6.2.1.3
   ATP + CoA + H+ + octadecynoate -> PPi + AMP + Octadecynoyl-CoA  (cytosol)

329. fatty-acyl-ACP hydrolase (rxn09455), EC 3.1.2.14
   H2O + Octadecenoyl-ACP -> H+ + ACP + octadecenoate  (cytosol)

330. 3-hydroxyacyl-CoA dehydratase (3-hydroxyhexacosyl-CoA), peroxisomal (rxn09473), EC 4.2.1.17
   H2O + trans-Hexacos-2-enoyl-CoA <-> (S)-3-Hydroxyhexacosyl-CoA  (cytosol)

331. 4-amino-5-hydroxymethyl-2-methylpyrimidine synthetase (rxn09633)
   AIR -> Phosphate + Glycolaldehyde + Toxopyrimidine  (cytosol)

332. alpha-amylase (rxn09952), EC 3.2.1.1
   Starch <-> Dextrin  (cytosol)

333. Salicin 6-phosphate glucohydrolase (rxn09992), EC 3.2.1.86
   H2O + Salicin-6P -> D-glucose-6-phosphate + Saligenin  (cytosol)

334. xylan 1,4-beta-xylosidase (rxn09995), EC 3.2.1.37
   H2O + 1,4-beta-D-Xylan <-> Xylose  (cytosol)

335. fatty-acid--CoA ligase (Iso-C16:1) (rxn10019), EC 6.2.1.3
   ATP + CoA + Fatty acid (Iso-C16:1) -> PPi + AMP + Iso-C16:1 CoA  (cytosol)

336. fatty-acid--CoA ligase (anteiso-C17:1) (rxn10020), EC 6.2.1.3
   ATP + CoA + Fatty acid (Anteiso-C17:1) -> PPi + AMP + Anteiso-C17:1 CoA  (cytosol)

337. fatty-acid--CoA ligase (Iso-C17:1) (rxn10021), EC 6.2.1.3
   ATP + CoA + Fatty acid (Iso-C17:1) -> PPi + AMP + Iso-C17:1 CoA  (cytosol)

338. dCMP deaminase (CMP) (rxn10054), EC 3.5.4.12
   H2O + CMP + H+ -> NH3 + UMP  (cytosol)

339. NAD kinase (GTP) (rxn10056), EC 2.7.1.23
   NAD + GTP -> NADP + GDP  (cytosol)

340. NAD kinase (dGTP) (rxn10058), EC 2.7.1.23
   NAD + dGTP -> NADP + dGDP  (cytosol)

341. NAD kinase (dTTP) (rxn10060), EC 2.7.1.23
   NAD + TTP -> NADP + dTDP  (cytosol)

342. cob(I)alamin adenosyltransferase (rxn10091), EC 2.5.1.17
   H2O + ATP + Cbl <-> Phosphate + PPi + Calomide  (cytosol)

343. CDP-glycerol:poly(glycerophosphate) glycerophosphotransferase (rxn10192), EC 2.7.8.12
   45 CDPglycerol + N-Acetyl-beta-D-mannosaminyl-1,4-N-acetyl-D- glucosaminyldiphosphoundecaprenol -> 45 CMP + Prenol-45n teichoic acid  (cytosol)

344. isoheptadecanoyl-Diacylglycerol kinase (rxn10253), EC 2.7.1.107
   ATP + 1,2-Diisoheptadecanoyl-sn-glycerol -> ADP + 1,2-diisoheptadecanoyl-sn-glycerol 3-phosphate  (cytosol)

345. anteisoheptadecanoyl-Diacylglycerol kinase (rxn10254), EC 2.7.1.107
   ATP + 1,2-Dianteisoheptadecanoyl-sn-glycerol -> ADP + 1,2-dianteisoheptadecanoyl-sn-glycerol 3-phosphate  (cytosol)

346. isotetradecanoyl-Diacylglycerol kinase (rxn10255), EC 2.7.1.107
   ATP + 1,2-Diisotetradecanoyl-sn-glycerol -> ADP + 1,2-diisotetradecanoyl-sn-glycerol 3-phosphate  (cytosol)

347. isopentadecanoyl-Diacylglycerol kinase (rxn10256), EC 2.7.1.107
   ATP + 1,2-Diisopentadecanoyl-sn-glycerol -> ADP + 1,2-diisopentadecanoyl-sn-glycerol 3-phosphate  (cytosol)

348. anteisopentadecanoyl-Diacylglycerol kinase (rxn10257), EC 2.7.1.107
   ATP + 1,2-Dianteisopentadecanoyl-sn-glycerol -> ADP + 1,2-dianteisopentadecanoyl-sn-glycerol 3-phosphate  (cytosol)

349. isohexadecanoyl-Diacylglycerol kinase (rxn10258), EC 2.7.1.107
   ATP + 1,2-Diisohexadecanoyl-sn-glycerol -> ADP + 1,2-diisohexadecanoyl-sn-glycerol 3-phosphate  (cytosol)

350. palmitoyl-lipoteichoic acid synthesis (n=24), linked, unsubstituted (rxn10289), EC 2.7.8.12
   24 CDPglycerol + Diglucosyl-1,2 dipalmitoylglycerol -> 24 CMP + Palmitoyllipoteichoic acid (n=24), linked, unsubstituted  (cytosol)

351. myristoyl-lipoteichoic acid synthesis (n=24), linked, unsubstituted (rxn10290), EC 2.7.8.12
   24 CDPglycerol + Diglucosyl-1,2 dimyristoylglycerol -> 24 CMP + Myristoyllipoteichoic acid (n=24), linked, unsubstituted  (cytosol)

352. stearoyl-lipoteichoic acid synthesis (n=24), linked, unsubstituted (rxn10291), EC 2.7.8.12
   24 CDPglycerol + Diglucosyl-1,2 distearoylglycerol -> 24 CMP + Stearoyllipoteichoic acid (n=24), linked, unsubstituted  (cytosol)

353. isoheptadecanoyl-lipoteichoic acid synthesis (n=24), linked, unsubstituted (rxn10292), EC 2.7.8.12
   24 CDPglycerol + Diglucosyl-1,2 diisoheptadecanoylglycerol -> 24 CMP + Isoheptadecanoyllipoteichoic acid (n=24), linked, unsubstituted  (cytosol)

354. anteisoheptadecanoyl-lipoteichoic acid synthesis (n=24), linked, unsubstituted (rxn10293), EC 2.7.8.12
   24 CDPglycerol + Diglucosyl-1,2 dianteisoheptadecanoylglycerol -> 24 CMP + Anteisoheptadecanoyllipoteichoic acid (n=24), linked, unsubstituted  (cytosol)

355. isotetradecanoyl-lipoteichoic acid synthesis (n=24), linked, unsubstituted (rxn10294), EC 2.7.8.12
   24 CDPglycerol + Diglucosyl-1,2 diisotetradecanoylglycerol -> 24 CMP + Isotetradecanoyllipoteichoic acid (n=24), linked, unsubstituted  (cytosol)

356. isopentadecanoyl-lipoteichoic acid synthesis (n=24), linked, unsubstituted (rxn10295), EC 2.7.8.12
   24 CDPglycerol + Diglucosyl-1,2 diisopentadecanoylglycerol -> 24 CMP + Isopentadecanoyllipoteichoic acid (n=24), linked, unsubstituted  (cytosol)

357. anteisopentadecanoyl-lipoteichoic acid synthesis (n=24), linked, unsubstituted (rxn10296), EC 2.7.8.12
   24 CDPglycerol + Diglucosyl-1,2 dianteisopentadecanoylglycerol -> 24 CMP + Anteisopentadecanoyllipoteichoic acid (n=24), linked, unsubstituted  (cytosol)

358. isohexadecanoyl-lipoteichoic acid synthesis (n=24), linked, unsubstituted (rxn10297), EC 2.7.8.12
   24 CDPglycerol + Diglucosyl-1,2 diisohexadecanoylglycerol -> 24 CMP + Isohexadecanoyllipoteichoic acid (n=24), linked, unsubstituted  (cytosol)

359. fatty-acid--CoA ligase (Iso-C14:0) (rxn10404), EC 6.2.1.3
   ATP + CoA + H+ + fa1 -> PPi + AMP + Iso-C14:0 CoA  (cytosol)

360. fatty-acid--CoA ligase (anteiso-C15:0) (rxn10405), EC 6.2.1.3
   ATP + CoA + H+ + fa4 -> PPi + AMP + Anteiso-C15:0 CoA  (cytosol)

361. fatty-acid--CoA ligase (Iso-C15:0) (rxn10406), EC 6.2.1.3
   ATP + CoA + H+ + fa3 -> PPi + AMP + Iso-C15:0 CoA  (cytosol)

362. fatty-acid--CoA ligase (Iso-C16:0) (rxn10407), EC 6.2.1.3
   ATP + CoA + H+ + fa6 -> PPi + AMP + Iso-C16:0 CoA  (cytosol)

363. fatty-acid--CoA ligase (anteiso-C17:0) (rxn10408), EC 6.2.1.3
   ATP + CoA + H+ + fa12 -> PPi + AMP + Anteiso-C17:0 CoA  (cytosol)

364. fatty-acid--CoA ligase (Iso-C17:0) (rxn10409), EC 6.2.1.3
   ATP + CoA + H+ + fa11 -> PPi + AMP + Iso-C17:0 CoA  (cytosol)

365. S-Adenosyl-L-methionine:tRNA (guanine-N1-)-methyltransferase (rxn11548), EC 2.1.1.31
   S-Adenosyl-L-methionine + tRNA guanine -> S-Adenosyl-homocysteine + H+ + tRNA containing N1-methylguanine  (cytosol)

366. S-Adenosyl-L-methionine:tRNA (guanine-N7-)-methyltransferase (rxn11550), EC 2.1.1.33
   S-Adenosyl-L-methionine + tRNA guanine -> S-Adenosyl-homocysteine + tRNA containing N7-methylguanine  (cytosol)

367. rxn11599, EC 3.5.2.6
   H2O + Penicillin G -> H+ + Benzylpenicilloic acid  (cytosol)

368. adenine phosphoribosyltransferase (rxn12778), EC 2.4.2.7
   PPi + AICAR <-> PRPP + C04051  (cytosol)

369. 3-Hydroxybutyryl-CoA-hydratase (rxn13420)
   H2O + Crotonyl-CoA <-> 3-Hydroxybutyryl-CoA  (cytosol)

370. 3-Hydroxybutyryl-CoA-reductase (rxn13421)
   NAD + 3-Hydroxybutyryl-CoA <-> NADH + H+ + Acetoacetyl-CoA  (cytosol)

371. ferredoxin-NADP reductase (rxn13705), EC 1.18.1.2
   NADP + H+ + ferrodoxin (reduced form 4:2) <-> NADPH + ferrodoxin (oxidized form 4:2)  (cytosol)

372. proline oxidase (rxn13741), EC 1.5.1.2
   L-Proline + Ubiquinone-8 -> H+ + 1-Pyrroline-5-carboxylate + Ubiquinol-8  (cytosol)

373. Peptidoglycan subunit synthesis (rxn13936)
   2 Undecaprenyl-diphospho-N-acetylmuramoyl--N-acetylglucosamine-L-ala-D-glu-meso-2-6-diaminopimeloyl-D-ala-D-ala -> 2 H+ + 2 Bactoprenyl diphosphate + two linked disacharide pentapeptide murein units (uncrosslinked, middle of chain)  (cytosol)

374. ATP:N-acetyl-D-hexosamine 1-phosphotransferase (rxn14093), EC 2.7.1.162
   ATP + N-Acetyl-D-hexosamine <-> ADP + N-Acetyl-alpha-D-hexosamine 1-phosphate  (cytosol)

375. [enzyme]-S-sulfanylcysteine:tRNA-uridine sulfurtransferase(ATP-hydrolysing) (rxn14132), EC 2.8.1.4
   ATP + tRNA uridine + C15812 <-> PPi + AMP + C15811 + tRNA containing s2U  (cytosol)

376. AMP,sulfite:(acceptor) oxidoreductase (rxn03371), EC 1.8.99.2
   AMP + Cytochrome c3+ + Selenite -> 2 H+ + Cytochrome c2+ + Adenylylselenate  (cytosol)

377. AMP,sulfite:(acceptor) oxidoreductase (rxn13994), EC 1.8.99.2
   2 Cytochrome c2+ + Adenylylselenate -> AMP + 2 Cytochrome c3+ + Selenite  (cytosol)

378. ATP:[protein]-L-tyrosine O-phosphotransferase (receptor-type) (rxn06181), EC 2.7.10.1, 2.7.10.2, 2.7.12.1, 2.7.12.2
   ATP + Protein tyrosine -> ADP + Protein tyrosine phosphate  (cytosol)

379. Protein-tyrosine-phosphate phosphohydrolase (rxn06182), EC 3.1.3.48
   H2O + Protein tyrosine phosphate -> Phosphate + H+ + Protein tyrosine  (cytosol)